9755 (GEMsforTrophicLevels): Thiamine metabolism
Organism: Physeter macrocephalus
7 reactions and 5 genes.

1. HMR_8744
   H2O + thiamin-PP -> H+ + Pi + thiamin-P  (mitochondria)
   Genes: NTPCR

2. HMR_4204, EC 2.7.6.2
   ATP + thiamin -> AMP + H+ + thiamin-PP  (cytosol)
   Genes: TPK1

3. HMR_4206, EC 2.7.6.2
   ATP + thiamin-PP -> ADP + thiamin-PPP  (cytosol)
   Genes: TPK1

4. HMR_4207, EC 3.6.1.28
   H2O + thiamin-PPP -> H+ + Pi + thiamin-PP  (cytosol)
   Genes: THTPA

5. HMR_4208, EC 3.6.1.15
   H2O + thiamin-PP -> H+ + Pi + thiamin-P  (cytosol)
   Genes: NTPCR

6. HMR_8748
   H2O + thiamin-P -> Pi + thiamin  (cytosol)

7. HMR_8746, EC 1.2.4.1
   H+ + pyruvate + thiamin-PP -> 2-(alpha-hydroxyethyl)thiamine-diphosphate + CO2  (cytosol)
   Genes: (PDHA1 and PDHB) or PDHB

Genes: TPK1, THTPA, NTPCR, PDHA1, PDHB